Organism: Vigna radiata
Source: PlantRegMap
Method: promoter motif matches that lie in conserved elements or pass the FunTFBS conservation filter

Targets with a functional binding site (FunTFBS) (18):
Vradi10g05660, Vradi09g01160, Vradi06g01150, Vradi01g11090, Vradi04g04320, Vradi07g30710, Vradi0513s00010, Vradi10g08140, Vradi11g06110, Vradi02g08810, Vradi03g09350, Vradi09g00820, Vradi10g08300, Vradi07g21390, Vradi0189s00090, Vradi10g05140, Vradi08g18670, Vradi0421s00080

Targets with a motif in a conserved element (66):
Vradi09g02180, Vradi0189s00040, Vradi08g06330, Vradi0475s00020, Vradi0406s00020, Vradi04g04760, Vradi06g01610, Vradi03g09900, Vradi0215s00030, Vradi07g19070, Vradi10g06480, Vradi03g04670, Vradi07g25770, Vradi0086s00150, Vradi11g04660, Vradi07g14230, Vradi08g14370, Vradi02g09800, Vradi05g08090, Vradi01g10930, Vradi05g00070, Vradi05g20470, Vradi0161s00460, Vradi06g07520, Vradi0070s00430,
Vradi10g09840, Vradi11g11200, Vradi07g30820, Vradi07g18300, Vradi07g00250, Vradi10g02580, Vradi11g12380, Vradi02g12700, Vradi02g14400, Vradi08g10730, Vradi04g03830, Vradi02g08370, Vradi09g04350, Vradi0221s00010, Vradi10g05520, Vradi0146s00250, Vradi01g11140, Vradi08g02530, Vradi07g22650, Vradi03g06420, Vradi0223s00360, Vradi07g26550, Vradi10g04760, Vradi06g00370, Vradi07g19250,
Vradi03g07410, Vradi05g12850, Vradi0230s00020, Vradi0108s00210, Vradi05g22650, Vradi04g05340, Vradi0332s00130, Vradi04g08130, Vradi10g09070, Vradi11g03530, Vradi09g02260, Vradi10g12680, Vradi02g14500, Vradi01g07530, Vradi10g04200, Vradi02g05400

Regulon: Vradi06g08210 targets
